Protein biosynthesis > ribosome biogenesis > small ribosomal subunit (SSU) > SSU proteome > component RPS26
Oryza sativa Kitaake, MapMan bin assignment (PLAZA 5.0)

Identifier: 17.1.3.1.27
Parent bin: Protein biosynthesis > ribosome biogenesis > small ribosomal subunit (SSU) > SSU proteome

Genes assigned to this bin (3):
- OsKitaake01g382600
- OsKitaake03g389900
- OsKitaake05g206100
